One subsystem of Corynebacterium-Pseudopelargi (paromita98/RECONSTRUCTION-OF-GENOME-SCALE-METABOLIC-MODEL), a genome-scale metabolic model of Corynebacterium pseudopelargi: 6 reactions.

1. butanoyl-CoA:acetyl-CoA C-butanoyltransferase, EC 2.3.1.16, 2.3.1.9
   Acetyl-CoA + Butyryl-CoA <-> CoA + 3-Oxohexanoyl-CoA  (cytosol)
   KEGG R01177; MetaNetX MNXR95196

2. acyl-CoA oxidase (octadecanoyl-CoA), peroxisomal, EC 1.3.3.6
   H+ + O2 + strcoa -> H2O2 + (2E)-Octadecenoyl-CoA  (cytosol)

3. acyl-CoA oxidase (hexadecanoyl-CoA), peroxisomal, EC 1.3.3.6
   O2 + Palmitoyl-CoA -> H2O2 + (2E)-Hexadecenoyl-CoA  (cytosol)

4. acyl-CoA oxidase, EC 1.3.3.6
   O2 + Myristoyl-CoA -> H2O2 + (2E)-Tetradecenoyl-CoA  (cytosol)

5. acyl-CoA oxidase (dodecanoyl-CoA), peroxisomal, EC 1.3.3.6
   O2 + Lauroyl-CoA -> H2O2 + (2E)-Dodecenoyl-CoA  (cytosol)

6. acyl-CoA oxidase (decanoyl-CoA), peroxisomal, EC 1.3.3.6
   O2 + Decanoyl-CoA -> H2O2 + (2E)-Decenoyl-CoA  (cytosol)

Subsystem: 10-trans-heptadecenoyl-CoA degradation (reductase-dependent, yeast)